One subsystem of EMBL GEMs Marinagarivorans algicola Z1, a genome-scale metabolic model of Marinagarivorans algicola Z1: 13 reactions and 14 genes.
The model file names no subsystems; reactions are grouped by the subsystem or pathway that their identifiers have in BiGG, VMH, KEGG or MetaCyc, so a group may be only a fragment of its pathway.

1. Oxoglutarate dehydrogenase (dihydrolipoamide S-succinyltransferase), EC 2.3.1.61
   CoA + S Succinyldihydrolipoamide → Succinyl-CoA + Dihydrolipoamide  (cytosol)
   Genes: WP_053979348.1

2. Succinyl-CoA synthetase (ADP-forming), EC 6.2.1.5
   ATP + CoA + Succinate ⇌ ADP + Phosphate + Succinyl-CoA  (cytosol)
   Genes: WP_053979345.1 and WP_053979346.1

3. Fumarase, EC 4.2.1.2
   Fumarate + H2O ⇌ L-Malate  (cytosol)
   Genes: WP_053981370.1

4. Malate dehydrogenase, EC 1.1.1.37
   L-Malate + NAD+ ⇌ H+ + NADH + Oxaloacetate  (cytosol)
   Genes: WP_053981143.1

5. Citrate synthase, EC 2.3.3.3
   Acetyl-CoA + H2O + Oxaloacetate → Citrate + CoA + H+  (cytosol)
   Genes: WP_053979354.1

6. Aconitase, EC 4.2.1.3
   Citrate ⇌ Isocitrate  (cytosol)
   Genes: WP_053981354.1

7. Aconitase (half-reaction B, Isocitrate hydro-lyase), EC 4.2.1.3
   Cis-Aconitate + H2O ⇌ Isocitrate  (cytosol)
   Genes: WP_053981354.1

8. Isocitrate dehydrogenase (NADP), EC 1.1.1.42
   Isocitrate + NADP+ ⇌ 2-Oxoglutarate + CO2 + NADPH  (cytosol)
   Genes: WP_053979239.1

9. 2-Oxogluterate dehydrogenase, EC 2.3.1.61
   2-Oxoglutarate + CoA + NAD+ → CO2 + NADH + Succinyl-CoA  (cytosol)
   Genes: WP_053979347.1 and WP_053979348.1 and WP_053979349.1

10. Ferredoxin oxidoreductase
   2-Oxoglutarate + CoA + Ferredoxin (oxidized form 4:2) → CO2 + H+ + Succinyl-CoA + Ferredoxin (reduced form 4:2)  (cytosol)

11. 2 oxoglutarate decarboxylase, EC 4.1.1.71
   2-Oxoglutarate + H+ → CO2 + Succinic semialdehyde  (cytosol)

12. Aconitase (half-reaction A, Citrate hydro-lyase), EC 4.2.1.3
   Citrate ⇌ Cis-Aconitate + H2O  (cytosol)
   Genes: WP_053981354.1

13. Succinate dehydrogenase, EC 1.3.5.1
   FADH2 + Fumarate → FAD + Succinate  (cytosol)
   Genes: WP_053979350.1 and WP_053979351.1 and WP_053979352.1 and WP_053979353.1

Subsystem: Citric Acid Cycle